Flp/Tad pili in Occallatibacter riparius DSM 25168

Genome GCF_025264625.1 (Acidobacteriota); 10 of 12 orthologous groups present.

- CpaA, Flp/Tad pilus assembly peptidase CpaA/TadV (COG4960): MOP44_RS21240 (WP_260792405.1, 173 aa)
- CpaB, Flp/Tad pilus assembly protein CpaB/RcpC (COG3745): MOP44_RS21275 (WP_260792412.1, 284 aa)
- CpaC, Flp/Tad pilus assembly secretin CpaC/RcpA (COG4964): MOP44_RS21280 (WP_260792413.1, 528 aa)
- CpaE, Flp/Tad pilus assembly ATPase CpaE/TadZ, contains N-terminal REC/TadZ_N domain (COG4963): MOP44_RS18640 (WP_260791757.1, 415 aa), MOP44_RS18655 (WP_260791760.1, 390 aa), MOP44_RS20150 (WP_260792148.1, 416 aa), MOP44_RS21245 (WP_260792406.1, 407 aa)
- CpaF, Flp/Tad pilus assembly ATPase CpaF/TadA (COG4962): MOP44_RS04120 (WP_260794644.1, 341 aa), MOP44_RS14565 (WP_260790704.1, 326 aa), MOP44_RS21250 (WP_260792407.1, 430 aa)
- Flp, Flp/Tad pilus pilin protein Flp (COG3847): MOP44_RS21290 (WP_260792415.1, 67 aa)
- TadB, Flp/Tad pilus assembly platform protein TadB (COG4965): MOP44_RS21255 (WP_260792408.1, 323 aa)
- TadC, Flp/Tad pilus assembly platform protein TadC (COG2064): MOP44_RS21260 (WP_260792409.1, 303 aa)
- TadD, Flp/Tad pilus assembly pilotin TadD, contains TPR repeats (COG5010): MOP44_RS06010 (WP_260795037.1, 241 aa), MOP44_RS06545 (WP_260795160.1, 384 aa), MOP44_RS06560 (WP_260795165.1, 386 aa), MOP44_RS08035 (WP_260795495.1, 598 aa), MOP44_RS11770 (WP_260796228.1, 469 aa), MOP44_RS12755 (WP_260796418.1, 702 aa), MOP44_RS12860 (WP_260796438.1, 1137 aa), MOP44_RS16545 (WP_260791295.1, 718 aa), MOP44_RS17225 (WP_260791486.1, 529 aa), MOP44_RS18590 (WP_260791747.1, 778 aa), MOP44_RS19815 (WP_260792023.1, 451 aa), MOP44_RS23260 (WP_260792797.1, 435 aa), MOP44_RS24480 (WP_260793064.1, 1066 aa)
- TadE, Flp/Tad pilus assembly protein TadE/TadG (TadG includes C-terminal von Willebrand factor A (vWFA) domain) (COG4961): MOP44_RS01950 (WP_260794212.1, 170 aa), MOP44_RS01955 (WP_260794213.1, 180 aa)
Not found in this genome: RcpB (COG6008), TadF (COG6007)
